# Protein modification > acetylation > NatA N-terminal acetylase complex

Organism: Carpinus fangiana
Source: MapMan bin assignment (PLAZA 5.0)

Protein modification > acetylation > NatA N-terminal acetylase complex > catalytic component NAA10 (2):
- Cfa010811
- Cfa022421

Protein modification > acetylation > NatA N-terminal acetylase complex > auxiliary component NAA15 (2):
Cfa002048, Cfa026533

Identifier: 18.2.1
Parent bin: Protein modification > acetylation
Child terms with annotated genes: Protein modification > acetylation > NatA N-terminal acetylase complex > catalytic component NAA10 (2); Protein modification > acetylation > NatA N-terminal acetylase complex > auxiliary component NAA15 (2)
